A KEGG organism pathway
Organism: Panthera uncia (snow leopard) (Eukaryotes > Animals > Mammals > Carnivora)
The steps and any description are KEGG's general ones. This genome's genes are matched to them by orthology.

Interactions and regulation (reference wiring, genes placed by orthology)
* Angiotensin (1-7) activates 125917248 [MAS1].
* REN activates ATP6AP2.
* Angiotensin II activates AGTR2 and AGTR1.
* Angiotensin A activates AGTR2 and AGTR1.
* Angiotensin IV activates LNPEP.
* Angiotensin III activates AGTR2 and AGTR1.

Genes
* LNPEP (125934320): leucyl-cystinyl aminopeptidase isoform X1 [K01257; EC 3.4.11.3]
* ACE (125926660): angiotensin-converting enzyme isoform X1 [K01283; EC 3.4.15.1]
* 125926662: LOW QUALITY PROTEIN: angiotensin-converting enzyme-like protein Ace3 [K01283; EC 3.4.15.1]
* PRCP (125937951): lysosomal Pro-X carboxypeptidase isoform X1 [K01285; EC 3.4.16.2]
* 125909632: cathepsin G-like [K01319; EC 3.4.21.20]
* PREP (125938746): prolyl endopeptidase [K01322; EC 3.4.21.26]
* KLK1 (125916128): kallikrein-1 [K01325; EC 3.4.21.35]
* 125909628: chymase isoform X1 [K01329; EC 3.4.21.39]
* 125909629: LOW QUALITY PROTEIN: mast cell protease 4-like [K01329; EC 3.4.21.39]
* REN (125925444): renin isoform X1 [K01380; EC 3.4.23.15]
* MME (125921231): neprilysin [K01389; EC 3.4.24.11]
* THOP1 (125930507): thimet oligopeptidase isoform X1 [K01392; EC 3.4.24.15]
* NLN (125935691): neurolysin, mitochondrial [K01393; EC 3.4.24.16]
* AGTR1 (125921942): type-1 angiotensin II receptor [K04166]
* AGTR2 (125931926): angiotensin II receptor type 2 [K04167]
* 125917248: proto-oncogene Mas [K04303]
* CPA3 (125921940): mast cell carboxypeptidase A [K08780; EC 3.4.17.1]
* ACE2 (125931501): angiotensin-converting enzyme 2 [K09708; EC 3.4.17.23]
* 125917496: angiotensinogen-like isoform X1 [K09821]
* 125918486: angiotensinogen-like isoform X1 [K09821]
* ANPEP (125910785): aminopeptidase N [K11140; EC 3.4.11.2]
* ENPEP (125923026): glutamyl aminopeptidase [K11141; EC 3.4.11.7]
* CTSA (125936523): lysosomal protective protein isoform X1 [K13289; EC 3.4.16.5]
* ATP6AP2 (125931621): renin receptor [K19514]

Name of this pathway: Renin-angiotensin system - Panthera uncia (snow leopard)
KEGG pathway puc04614
Class: Organismal Systems > Endocrine system
